Protein translocation > nucleus > nucleocytoplasmic transport > nuclear pore complex (NPC) > outer ring > scaffold nucleoporin (NUP107)
Miscanthus sinensis, MapMan bin assignment (PLAZA 5.0)

Identifier: 23.5.1.1.1.2
Parent bin: Protein translocation > nucleus > nucleocytoplasmic transport > nuclear pore complex (NPC) > outer ring

Genes assigned to this bin (2):
- Misin09G194800
- Misin10G167100
